One subsystem of AGORA2 Lactobacillus amylolyticus DSM 11664, a genome-scale metabolic model of Lactobacillus amylolyticus DSM 11664, version 2.01: 13 reactions and 12 genes.
Reactions are grouped by the subsystem they have in other AGORA2 strains.

reaction | equation | compartment | EC | gene rule | PMID
Deoxyribokinase | ATP + 2-deoxy-D-ribose -> 2-deoxy-D-ribose 5-phosphate(2-) + ADP + H+ | cytoplasm | 2.7.1.15 | 585524.3.peg.1532 | -
beta-D-Glucose-6-phosphateNADP+ 1-oxoreductase | beta-D-glucose 6-phosphate + NADP+ <-> 6-phospho-D-glucono-1,5-lactone + H+ + NADPH | cytoplasm | 1.1.1.49 | 585524.3.968_46.peg | -
6-Phosphogluconolactonase | 6-phospho-D-glucono-1,5-lactone + H2O -> 6-Phospho-D-gluconate + H+ | cytoplasm | 3.1.1.31 | 585524.3.1472_32.peg | -
Phosphogluconate Dehydrogenase | 6-Phospho-D-gluconate + NADP+ -> CO2 + NADPH + D-ribulose 5-phosphate(2-) | cytoplasm | 1.1.1.351, 1.1.1.44 | 585524.3.928_18.peg | -
Ribulose 5-Phosphate 3-Epimerase | D-ribulose 5-phosphate(2-) <-> D-xylulose 5-phosphate(2-) | cytoplasm | 5.1.3.1 | 585524.3.peg.351 | -
D-Xylulose 5-phosphate D-glyceraldehyde-3-phosphate-lyase | phosphate + D-xylulose 5-phosphate(2-) -> Acetyl phosphate + Glyceraldehyde 3-phosphate + H2O | cytoplasm | 4.1.2.22 | 585524.3.peg.1525 | -
Ribose-5-Phosphate Isomerase | alpha-D-Ribose 5-phosphate <-> D-ribulose 5-phosphate(2-) | cytoplasm | 5.3.1.6 | 585524.3.1531_39.peg | -
glucose 6-phosphate dehydrogenase | D-Glucose 6-phosphate + NADP+ -> 6-phospho-D-glucono-1,5-lactone + H+ + NADPH | cytoplasm | - | 585524.3.968_46.peg | -
gluconokinase | ATP + D-gluconate -> 6-Phospho-D-gluconate + ADP + H+ | cytoplasm | 2.7.1.12 | 585524.3.peg.716 | -
ATPSedoheptulose 7-phosphate 1-phosphotransferase | ATP + Sedoheptulose 7-phosphate -> ADP + H+ + Sedoheptulose 1,7-bisphosphate | cytoplasm | 2.7.1.11 | 585524.3.peg.1382 | -
Sedoheptulose 1,7-bisphosphate D-glyceraldehyde-3-phosphate-lyase | Sedoheptulose 1,7-bisphosphate <-> Dihydroxyacetone phosphate + D-Erythrose 4-phosphate | cytoplasm | 4.1.2.13 | 585524.3.peg.484 | -
Ribokinase | ATP + D-ribose -> ADP + H+ + alpha-D-Ribose 5-phosphate | cytoplasm | 2.7.1.15 | 585524.3.peg.1532 | -
Phosphoribosylpyrophosphate Synthetase | ATP + alpha-D-Ribose 5-phosphate <-> AMP + H+ + 5-Phospho-alpha-D-ribose 1-diphosphate | cytoplasm | 2.7.6.1 | 585524.3.peg.1323 or 585524.3.peg.811 | -

Genes: 585524.3.peg.1532, 585524.3.peg.484, 585524.3.968_46.peg, 585524.3.928_18.peg, 585524.3.peg.716, 585524.3.peg.1382, 585524.3.1472_32.peg, 585524.3.peg.1323, 585524.3.peg.811, 585524.3.peg.351, 585524.3.1531_39.peg, 585524.3.peg.1525

Subsystem: Pentose phosphate pathway